Organism: Paraburkholderia fynbosensis. Proteins placed by automatic annotation (unreviewed entries).

Other members. Genes: hpaC_1 (LMG27177_00038, A0A6J5F9T8)

Pathway: 4-hydroxyphenylacetate degradation (aromatic compound metabolism) in Paraburkholderia fynbosensis.
